A KEGG organism pathway
Organism: Ectothiorhodospira sp. BSL-9 (Prokaryotes > Bacteria > other Gammaproteobacteria > Ectothiorhodospira)
Genes are placed on KEGG's reference pathway by orthology. The organism may not use every step.

## Reaction sequence 1 (genes listed for only part of it)
1) D-Glucose 1-phosphate => UDP-glucose. UTP + D-Glucose 1-phosphate <=> Diphosphate + UDP-glucose (R00289, EC 2.7.7.9). Catalysed by UTP--glucose-1-phosphate uridylyltransferase: ECTOBSL9_2949.
2) UDP-glucose => Amylose. Reaction R00292. No gene is listed for this step.
3) From the substrate of step 1: D-Glucose 1-phosphate => ADP-glucose. ATP + D-Glucose 1-phosphate <=> Diphosphate + ADP-glucose (R00948, EC 2.7.7.27). Catalysed by glucose-1-phosphate adenylyltransferase: glgC (ECTOBSL9_2988).
4) ADP-glucose => Amylose. ADP-glucose + Amylose <=> ADP + Amylose (R02421, EC 2.4.1.21). Catalysed by starch synthase: ECTOBSL9_1908.
5) Amylose <=> Starch (R02110, EC 2.4.1.18). Catalysed by 1,4-alpha-glucan branching enzyme: ECTOBSL9_2989.

## Reaction sequence 2 (genes listed for only part of it)
1) D-Glucose 1-phosphate => ADP-glucose. Reaction R00948 (glgC), as in step 3 of reaction sequence 1.
2) ADP-glucose => Amylose. Reaction R02421 (ECTOBSL9_1908), as in step 4 of reaction sequence 1.
3) Amylose => Starch. Reaction R02110 (ECTOBSL9_2989), as in step 5 of reaction sequence 1.
4) Starch => Maltodextrin. Starch + n H2O <=> (n+1) Maltodextrin (R11261, EC 3.2.1.68). Catalysed by isoamylase: ECTOBSL9_2015, ECTOBSL9_0505.
5) Maltodextrin <=> 1-alpha-D-[(1->4)-alpha-D-Glucosyl](n-1)-alpha-D-glucopyranoside (R01824, EC 5.4.99.15). Catalysed by (1->4)-alpha-D-glucan 1-alpha-D-glucosylmutase: ECTOBSL9_0769.
6) 1-alpha-D-[(1->4)-alpha-D-Glucosyl](n-1)-alpha-D-glucopyranoside => alpha,alpha-Trehalose. Reaction R11256. No gene is listed for this step.

## Reaction sequence 3
1) Starch => D-Glucose 1-phosphate. Starch + Orthophosphate <=> Amylose + D-Glucose 1-phosphate (R02111, EC 2.4.1.1). Catalysed by glycogen phosphorylase: ECTOBSL9_1837; 4-alpha-glucanotransferase: ECTOBSL9_2986.
2) D-Glucose 1-phosphate <=> D-Glucose 6-phosphate (R08639, EC 5.4.2.2). Catalysed by phosphoglucomutase: ECTOBSL9_3170; phosphomannomutase / phosphoglucomutase: ECTOBSL9_1149.

## Further reactions
D-Glucose => D-Glucose 6-phosphate. ATP + D-Glucose <=> ADP + D-Glucose 6-phosphate (R00299, EC 2.7.1.2). Catalysed by glucokinase: ECTOBSL9_1691.
alpha,alpha-Trehalose => D-Glucose. alpha,alpha-Trehalose + H2O <=> 2 D-Glucose (R00010, EC 3.2.1.28). Catalysed by alpha,alpha-trehalase: ECTOBSL9_0767.
D-Glucose 6-phosphate <=> D-Fructose 6-phosphate (R00771, EC 5.3.1.9). Catalysed by glucose-6-phosphate isomerase: pgi (ECTOBSL9_1909).
Maltose => D-Glucose + Amylose. Amylose + n D-Glucose <=> n Maltose (R05196, EC 2.4.1.25). Catalysed by 4-alpha-glucanotransferase: ECTOBSL9_2986.
UDP-glucose => Sucrose 6'-phosphate. UDP-glucose + D-Fructose 6-phosphate <=> UDP + Sucrose 6'-phosphate (R00766, EC 2.4.1.14). Catalysed by sucrose-phosphate synthase: ECTOBSL9_1499.
D-Fructose => D-Fructose 6-phosphate. ATP + D-Fructose <=> ADP + D-Fructose 6-phosphate (R00760, EC 2.7.1.4). Catalysed by fructokinase: ECTOBSL9_1135.
D-Fructose + UDP-glucose => Sucrose. UDP-glucose + D-Fructose <=> UDP + Sucrose (R00806, EC 2.4.1.13). Catalysed by sucrose synthase: ECTOBSL9_1141.

## Compounds on the reference map, across all species
UDP-glucose; D-Glucose; D-Fructose 6-phosphate; Sucrose; D-Glucose 6-phosphate; D-Fructose; D-Glucose 1-phosphate; Cellobiose; Maltose; Isomaltose; Starch; Dextran; GDP-glucose; ADP-glucose; CDP-glucose; beta-D-Glucose 1-phosphate; alpha,alpha'-Trehalose 6-phosphate; Amylose; Dextrin; Cellulose; beta-D-Glucoside; 1,3-beta-D-Glucan; Cyclomaltodextrin; alpha,alpha-Trehalose; alpha-D-Glucose 1,6-bisphosphate; Levanbiose; Cellodextrin; Maltodextrin; Sucrose 6'-phosphate; Maltose 6'-phosphate; (2,1-beta-D-Fructosyl)n; 6-Phospho-beta-D-glucosyl-(1,4)-D-glucose; 3-Ketosucrose; Levan; 1-alpha-D-[(1->4)-alpha-D-Glucosyl](n-1)-alpha-D-glucopyranoside; Sucrose 6-phosphate; alpha-Maltose 1-phosphate

This pathway is Starch and sucrose metabolism - Ectothiorhodospira sp. BSL-9.
KEGG pathway ebs00500
Class: Metabolism > Carbohydrate metabolism

## Modules complete in this genome
Glycogen biosynthesis, glucose-1P => glycogen/starch (M00854)

## Related pathways
Glycolysis / Gluconeogenesis; Amino sugar and nucleotide sugar metabolism
